One subsystem of AGORA2 Actinomyces polynesiensis DSM 27066, a genome-scale metabolic model of Actinomyces polynesiensis DSM 27066, version 2.01: 3 reactions and 3 genes.

1. Superoxide Dismutase, EC 1.15.1.1
   2 proton + 2 superoxide -> Hydrogen peroxide + O2  (cytosol)
   Genes: TA90_RS02685

2. hydrogen peroxide reductase (thioredoxin), EC 1.11.1.7
   Hydrogen peroxide + Reduced thioredoxin -> 2 Water + Oxidized thioredoxin  (cytosol)
   Genes: TA90_RS07695

3. Hydrogen-Peroxide:Hydrogen-Peroxide Oxidoreductase Ec:1.11.1.6
   2 Hydrogen peroxide -> 2 Water + O2  (cytosol)
   Genes: TA90_RS11725

Genes: TA90_RS02685, TA90_RS07695, TA90_RS11725

Subsystem: ROS detoxification